AGORA2 Clostridium spiroforme DSM 1552: Vitamin B2 metabolism
Organism: Clostridium spiroforme DSM 1552
4 reactions and 4 genes.

reaction | equation | compartment | EC | gene rule | PMID
GTP diphosphokinase | ATP + GTP → AMP + Guanosine 3-diphosphate 5-triphosphate + H+ | cytosol | 2.7.6.5 | 428126.7.peg.2236 or 428126.7.peg.95 | -
Riboflavin Kinase | ATP + Riboflavin → ADP + FMN + H+ | cytosol | 2.7.1.26 | 428126.7.80_17_19.peg | -
FMN Adenylyltransferase | ATP + FMN + H+ → FAD + Diphosphate | cytosol | 2.7.7.2 | 428126.7.80_17_19.peg | -
FMN reductase | FMN + H+ + NADPH → Reduced FMN + NADP+ | cytosol | 1.5.1.29 | 428126.7.peg.1673 | -

Genes: 428126.7.80_17_19.peg, 428126.7.peg.1673, 428126.7.peg.2236, 428126.7.peg.95